AGORA2 Roseburia intestinalis ERR2221171: Fructose and mannose metabolism
Organism: Roseburia intestinalis ERR2221171
10 reactions and 12 genes.

1. D-Fructose 1-Phosphate D-Glyceraldehyde-3-Phosphate-Lyase, EC 4.1.2.13
   D-Fructose 1-phosphate <=> Dihydroxyacetone phosphate + D-Glyceraldehyde  (cytosol)
   Genes: ERR2221171.contigs.RAST.CDS.4148

2. L-fuculose 1-phosphate aldolase, EC 4.1.2.17
   L-Fuculose 1-phosphate <=> Dihydroxyacetone phosphate + (S)-lactaldehyde  (cytosol)
   Genes: ERR2221171.contigs.RAST.CDS.573

3. Hexokinase (D-Mannose:ATP), EC 2.7.1.1, 2.7.1.7
   ATP + D-Mannose => ADP + H+ + D-Mannose 6-phosphate  (cytosol)

4. Mannose-6-Phosphate Isomerase, EC 5.3.1.8
   D-Mannose 6-phosphate <=> D-Fructose 6-phosphate  (cytosol)
   Genes: ERR2221171.contigs.RAST.CDS.1991

5. D-Fructose-6-phosphate D-erythrose-4-phosphate-lyase, EC 4.1.2.22
   D-Fructose 6-phosphate + phosphate => Acetyl phosphate + D-Erythrose 4-phosphate + H2O  (cytosol)
   Genes: ERR2221171.contigs.RAST.CDS.4059

6. Hexokinase (D-Fructose:ATP), EC 2.7.1.1, 2.7.1.4
   ATP + D-Fructose => ADP + D-Fructose 6-phosphate + H+  (cytosol)
   Genes: ERR2221171.contigs.RAST.CDS.1538 or ERR2221171.contigs.RAST.CDS.16

7. Mannose-1-Phosphate Guanylyltransferase (GDP), EC 2.7.7.22
   GDP + H+ + D-Mannose 1-phosphate => GDP-alpha-D-mannose(2-) + phosphate  (cytosol)
   Genes: ERR2221171.contigs.RAST.CDS.3388

8. GDP-D-Mannose Dehydratase, EC 4.2.1.47
   GDP-alpha-D-mannose(2-) => GDP-4-dehydro-6-deoxy-alpha-D-mannose(2-) + H2O  (cytosol)
   Genes: ERR2221171.contigs.RAST.CDS.3386

9. GDP-L-Fucose Synthase, EC 1.1.1.271
   GDP-4-dehydro-6-deoxy-alpha-D-mannose(2-) + H+ + NADPH => GDP-L-fucose(2-) + NADP+  (cytosol)
   Genes: ERR2221171.contigs.RAST.CDS.3387

10. Alpha-galactosidase (EC 3.2.1.22)
   H2O + mannotriose (beta-1,4) <=> D-Galactose + Melibiose  (cytosol)
   Genes: ERR2221171.contigs.RAST.CDS.1409 or ERR2221171.contigs.RAST.CDS.1539 or ERR2221171.contigs.RAST.CDS.1177

Genes: ERR2221171.contigs.RAST.CDS.4059, ERR2221171.contigs.RAST.CDS.4148, ERR2221171.contigs.RAST.CDS.573, ERR2221171.contigs.RAST.CDS.3387, ERR2221171.contigs.RAST.CDS.3386, ERR2221171.contigs.RAST.CDS.1538, ERR2221171.contigs.RAST.CDS.16, ERR2221171.contigs.RAST.CDS.3388, ERR2221171.contigs.RAST.CDS.1991, ERR2221171.contigs.RAST.CDS.1409, ERR2221171.contigs.RAST.CDS.1539, ERR2221171.contigs.RAST.CDS.1177